Organism: Zea mays B97
Source: MaizeGDB_E2P2_B97 E2P2 pathway table (computationally predicted pathway/genome database)

Steps:
1. an alkane + dioxygen + a reduced [NADPH-hemoprotein reductase] => a long-chain fatty alcohol + an oxidized [NADPH-hemoprotein reductase] + H2O (EC 1.14.14)
   no enzyme is linked to this step in the database
2. a long-chain fatty alcohol + dioxygen => a fatty aldehyde + hydrogen peroxide (EC 1.1.3.20)
   enzyme: long-chain-alcohol oxidase, encoded by Zm00018ab048500, Zm00018ab048530, Zm00018ab192140
3. a fatty aldehyde + NAD+ + H2O => a fatty acid + NADH + 2 H+ (EC 1.2.1.3)
   enzyme: aldehyde dehydrogenase (NAD(+)), encoded by Zm00018ab171430, Zm00018ab197260, Zm00018ab284300, Zm00018ab347190, Zm00018ab398260
4. a fatty acid + dioxygen + NADPH + H+ => an ω-hydroxy fatty acid + NADP+ + H2O (EC 1.14.13)
   no enzyme is linked to this step in the database
5. an ω-hydroxy fatty acid + dioxygen => an ω-oxo fatty acid + hydrogen peroxide (EC 1.1.3)
   no enzyme is linked to this step in the database
6. an ω-oxo fatty acid + H2O + NAD+ => an α,ω-dicarboxylate + NADH + 2 H+ (EC 1.2.1)
   no enzyme is linked to this step in the database

Genes (8): Zm00018ab048500, Zm00018ab048530, Zm00018ab192140, Zm00018ab171430, Zm00018ab197260, Zm00018ab284300, Zm00018ab347190, Zm00018ab398260

This is the pathway alkane oxidation

Identifier: PWY-2724
Synonyms: fatty acid ω-oxidation; alkane oxidation
Pathway class: Fatty Acid Degradation
Evidence in the reference record: experimental
References: PMID 10660617

Summary (from the reference record of this pathway):
Industrial important yeasts, such as Candida cloacae and Candida tropicalis, are capable of utilizing alkanes and long chain fatty acids as sole carbon sources for growth. Alkanes and long chain fatty acids are firstly metabolized through omega-oxidation. The methyl group at the end of the molecule (the omega carbon) is firstly oxidized to a hydroxyl group, then to an oxo group, and finally to a carboxyl group. The long chain dicarboxylates derived from omega-oxidation then enter the beta-oxidation pathway for further degradation. In Candida cloacae and Candida tropicalis, the oxidation of the omega-hydroxy group of the intermediate omega-alcohol, or omega-hydroxy fatty acid, is catalyzed by an alcohol oxidase. This differs from what is known of omega oxidation in other species including animals and certain alkane-, or fatty acid-, utilizing bacteria. In those organisms, the conversion is catalyzed by an alcohol dehydrogenase. The finding of the potential Arabidopsis homologous of the yeast alcohol oxidase suggests that plants may also operate such an omega oxidation pathway. Confirmation of the hypothesis awaits the functional characterization of the homologous and the identification of other enzymes involved in the pathway. The role of the pathway in plants is probably in wax biosynthesis, rather than in fatty acid degradation.
